# Multi-process regulation > SnRK1-kinase regulatory system > SnRK1 protein kinase complex > catalytic subunit alpha

Organism: Salvia bowleyana
Source: MapMan bin assignment (PLAZA 5.0)

Genes assigned to this bin (2):
- SalBow1G7682
- SalBow1G8426

Identifier: 27.3.1.1
Parent bin: Multi-process regulation > SnRK1-kinase regulatory system > SnRK1 protein kinase complex
